Organism: Sediminibacillus albus. Proteins placed by automatic annotation (unreviewed entries).

Member: anhydro-N-acetylmuramic acid kinase (EC 2.7.1.170). Genes: anmK (SAMN05216243_1670, A0A1G8YM29)
  1,6-anhydro-N-acetyl-beta-muramate + ATP + H2O = N-acetyl-D-muramate 6-phosphate + ADP + H(+) [RHEA:24952]

Pathway: 1,6-anhydro-N-acetylmuramate degradation (amino-sugar metabolism) in Sediminibacillus albus.
